Glutamine biosynthesis in Carnobacterium maltaromaticum LMA28

Genome GCF_000317975.2 (Bacilli); 2 of 6 orthologous groups present.

- GdhA, Glutamate dehydrogenase (COG0334; EC 1.4.1.2;EC 1.4.1.4): BN424_RS06330 (WP_010054776.1, 448 aa)
- GlnA, Glutamine synthetase (COG0174; EC 6.3.1.2): BN424_RS09580 (WP_010053336.1, 444 aa)
Not found in this genome: GltB1 (COG0067), GltB2 (COG0069), GltB3 (COG0070), GltD (COG0493)
